FMN biosynthesis in [Clostridium] ultunense Esp

Class: Cofactor biosynthesis. Proteins placed by automatic annotation (unreviewed entries).

Sub-pathway: FMN from riboflavin (ATP route)
Step 1 of 1: riboflavin kinase (EC 2.7.1.26); FAD synthase (EC 2.7.7.2). Genes: CUESP1_1700 (A0A1M4PNJ5)
  riboflavin + ATP = FMN + ADP + H(+) [RHEA:14357]
  FMN + ATP + H(+) = FAD + diphosphate [RHEA:17237]
